One subsystem of Hypericibacter-adhaerens (paromita98/RECONSTRUCTION-OF-GENOME-SCALE-METABOLIC-MODEL), a genome-scale metabolic model of Hypericibacter adhaerens: 5 reactions and 1 gene.

1. GTP 7,8-8,9-dihydrolase, EC 3.5.4.16
   H2O + GTP => 2 H+ + Formate + 7,8-Dihydroneopterin 3'-triphosphate  (cytosol)
   Genes: NZ_CP042582_1_687850_687293
   KEGG R00424; MetaNetX MNXR100453

2. formamidopyrimidine nucleoside triphosphate amidohydrolase, EC 3.5.4.16
   H2O + Formamidopyrimidine nucleoside triphosphate <=> H+ + Formate + 2,5-Diaminopyrimidine nucleoside triphosphate  (cytosol)
   Genes: NZ_CP042582_1_687850_687293
   MetaNetX MNXR105382

3. 2,5-Diaminopyrimidine nucleoside triphosphate mutase, EC 3.5.4.16
   2,5-Diaminopyrimidine nucleoside triphosphate <=> 2,5-Diamino-6-(5'-triphosphoryl-3',4'-trihydroxy-2'-oxopentyl)- amino-4-oxopyrimidine  (cytosol)
   Genes: NZ_CP042582_1_687850_687293
   KEGG R05048; MetaNetX MNXR105383

4. 2-Amino-4-hydroxy-6-(erythro-1,2,3-trihydroxypropyl) dihydropteridine triphosphate hydrolase, EC 3.5.4.16
   2,5-Diamino-6-(5'-triphosphoryl-3',4'-trihydroxy-2'-oxopentyl)- amino-4-oxopyrimidine => H2O + 7,8-Dihydroneopterin 3'-triphosphate  (cytosol)
   Genes: NZ_CP042582_1_687850_687293
   KEGG R04639; MetaNetX MNXR105370

5. GTP 8,9-hydrolase, EC 3.5.4.16
   H2O + GTP => H+ + Formamidopyrimidine nucleoside triphosphate  (cytosol)
   Genes: NZ_CP042582_1_687850_687293
   MetaNetX MNXR105308

Subsystem: preQ0 biosynthesis